# Other glycan degradation - Puccinia graminis
KEGG pathway pgr00511
Organism: Puccinia graminis (Eukaryotes > Fungi > Basidiomycetes > Pucciniomycetes)
The steps and any description are KEGG's general ones. This genome's genes are matched to them by orthology.
Class: Metabolism > Glycan biosynthesis and metabolism

## Genes
PGTG_17123: hypothetical protein [K12373; EC 3.2.1.52]
PGTG_00725: hypothetical protein [K01191; EC 3.2.1.24]
PGTG_01130: hypothetical protein [K01192; EC 3.2.1.25]
PGTG_01137: hypothetical protein [K01192; EC 3.2.1.25]
PGTG_19743: hypothetical protein [K01192; EC 3.2.1.25]
PGTG_20679: hypothetical protein [K01192; EC 3.2.1.25]
